One subsystem of AGORA2 Bacteroides plebeius M12 DSM 17135, a genome-scale metabolic model of Bacteroides plebeius M12 DSM 17135, version 2.01: 14 reactions and 21 genes.

- D-ribulose 5-phosphate(2-) <-> D-Arabinose 5-phosphate in the cytosol. arabinose-5-phosphate isomerase (EC 5.3.1.13), encoded by 484018.6.peg.3212.
- D-Altronate -> 2-Dehydro-3-deoxy-D-gluconate + H2O in the cytosol. altronate hydrolase (EC 4.2.1.7), encoded by 484018.6.peg.1642 or 484018.6.peg.3089 or 484018.6.peg.324.
- 2-Dehydro-3-deoxy-D-gluconate + ATP -> 2-Dehydro-3-deoxy-D-gluconate 6-phosphate + ADP + H+ in the cytosol. 2-dehydro-3-deoxygluconokinase (EC 2.7.1.178, 2.7.1.45), encoded by 484018.6.peg.206 or 484018.6.peg.322.
- L-arabinose <-> L-Ribulose in the cytosol. L-arabinose isomerase (EC 5.3.1.4), encoded by 484018.6.peg.2121.
- D-glucuronate <-> D-Fructuronate in the cytosol. glucuronate isomerase (D-glucuronate) (EC 5.3.1.12), encoded by 484018.6.peg.247.
- D-Mannonate + NAD+ <-> D-Fructuronate + H+ + NADH in the cytosol. Mannonate oxidoreductase (EC 1.1.1.57), encoded by 484018.6.peg.1685 or 484018.6.peg.3317.
- D-Galacturonate <-> D-Tagaturonate in the cytosol. glucuronate isomerase (D-galacturonate) (EC 5.3.1.12), encoded by 484018.6.peg.247.
- D-Altronate + NAD+ <-> H+ + NADH + D-Tagaturonate in the cytosol. tagaturonate reductase (EC 1.1.1.58), encoded by 484018.6.peg.1643 or 484018.6.peg.248 or 484018.6.peg.3088.
- D-Mannonate -> 2-Dehydro-3-deoxy-D-gluconate + H2O in the cytosol. D-mannonate hydrolyase (EC 4.2.1.8), encoded by 484018.6.peg.1686 or 484018.6.peg.3318.
- L-Ribulose 5-phosphate <-> L-Xylulose 5-phosphate in the cytosol. L-ribulose-5-phosphate 3-epimerase (EC 5.1.3.22, 5.-.-.-), encoded by 484018.6.2765_38.peg.
- L-Ribulose 5-phosphate <-> D-xylulose 5-phosphate(2-) in the cytosol. L-ribulose-phosphate 4-epimerase (EC 5.1.3.4), encoded by 484018.6.peg.2122.
- ATP + L-xylulose <-> ADP + H+ + L-Xylulose 1-phosphate in the cytosol. Rhamnulokinase (EC 2.7.1.5), encoded by 484018.6.peg.1303.
- H2O + 2 NAD+ + UDPglucose <-> 3 H+ + 2 NADH + UDP-D-glucuronate in the cytosol. UDPglucoseNAD+ oxidoreductase (EC 1.1.1.22), encoded by 484018.6.peg.628 or 484018.6.peg.641.
- aldehydo-D-xylose <-> D-xylulose in the cytosol. xylose isomerase (EC 5.3.1.5), encoded by 484018.6.peg.22.

Subsystem: Pentose and glucuronate interconversions